Carbohydrate-active enzymes of one genome, by CAZy family (locus or protein name [GenBank protein]).
Glycoside Hydrolases (GH) in 36 proteins; GlycosylTransferases (GT) in 19 proteins; Polysaccharide Lyases (PL) in 5 proteins; Carbohydrate Esterases (CE) in 2 proteins; Carbohydrate-Binding Modules (CBM) in 10 proteins

GH1
  JZI66_07915 [QWB32428.1]
  JZI66_06850 [QWB32242.1]
  JZI66_07515 [QWB32363.1]
GH2
  JZI66_06900 [QWB32252.1]
  JZI66_00655 (UidA) [QWB33031.1]
GH3
  JZI66_00620 [QWB33024.1]
GH13
  JZI66_05190 [QWB33898.1]
  JZI66_07335 [QWB32331.1]
  JZI66_05585 [QWB33851.1]
GH13+CBM20
  JZI66_08005 [QWB32443.1]
GH16+CBM40+GH33
  JZI66_07255 [QWB32316.1]
GH18
  JZI66_02235 [QWB33307.1]
GH23
  JZI66_09370 [QWB32656.1]
GH25
  JZI66_00360 [QWB32987.1]
  JZI66_05055 [QWB33776.1]
GH32
  JZI66_02245 [QWB33309.1]
GH35
  JZI66_10805 [QWB32902.1]
  JZI66_07260 [QWB32317.1]
GH38
  JZI66_06830 [QWB33910.1]
GH73
  JZI66_08765 [QWB32572.1]
  JZI66_10895 [QWB32918.1]
  JZI66_06630 [QWB32212.1]
  JZI66_02050 [QWB33275.1]
  JZI66_08735 [QWB32567.1]
GH77
  JZI66_08050 (MalQ) [QWB32451.1]
GH84
  JZI66_06845 [QWB32241.1]
GH88
  JZI66_07805 [QWB32410.1]
GH92
  JZI66_06860 [QWB32244.1]
GH125
  JZI66_06835 [QWB32239.1]
GH170
  JZI66_07920 [QWB33924.1]
GHnc
  JZI66_02190 [QWB33301.1]
  JZI66_04235 [QWB33623.1]
GT2
  JZI66_10395 [QWB32829.1]
  JZI66_10310 [QWB32813.1]
  JZI66_02980 [QWB33438.1]
  JZI66_07305 [QWB32325.1]
  JZI66_10320 [QWB32815.1]
  JZI66_10335 [QWB32818.1]
GT4
  JZI66_10340 [QWB32819.1]
  JZI66_07345 [QWB32333.1]
  JZI66_10290 [QWB32809.1]
  JZI66_07340 [QWB32332.1]
GT5
  JZI66_10585 (GlgA) [QWB32864.1]
GT28
  JZI66_01100 [QWB33105.1]
GT35
  JZI66_08055 (GlgP) [QWB32452.1]
  JZI66_10580 [QWB32863.1]
GT51
  JZI66_03170 (Pbp2A) [QWB33468.1]
  JZI66_06345 (Pbp1A) [QWB32161.1]
  JZI66_03460 (Pbp1B) [QWB33517.1]
GT119
  JZI66_00395 [QWB33862.1]
  JZI66_10685 [QWB32880.1]
PL8
  JZI66_07840 (HylB) [QWB32417.1]
PL16
  JZI66_01630 [QWB33198.1]
  JZI66_05025 [QWB33770.1]
PLnc
  JZI66_06595 [QWB32205.1]
  JZI66_00080 [QWB32936.1]
CE4
  JZI66_00730 [QWB33044.1]
CE9
  JZI66_01465 (NagA) [QWB33170.1]
CBM34+GH13
  JZI66_08000 [QWB32442.1]
CBM41+CBM41+CBM48+GH13
  JZI66_10430 [QWB32835.1]
CBM41+CBM48+GH13
  JZI66_10605 (PulA) [QWB32867.1]
CBM51+CBM32
  JZI66_03040 [QWB33449.1]
CBM70
  JZI66_07835 (fragment) [QWB32416.1]

The entry described above is Streptococcus equi subsp. equi 489_002.